A KEGG organism pathway
Organism: Methanohalobium evestigatum (Prokaryotes > Archaea > Methanobacteriota > Methanohalobium)
Genes are placed on KEGG's reference pathway by orthology. The organism may not use every step.

Reaction sequence 1
Step 1: L-Aspartate => Iminoaspartate. L-Aspartate + NAD+ <=> Iminoaspartate + NADH + H+ (R07410, EC 1.4.1.21). Catalysed by aspartate dehydrogenase: Metev_1018. Alternatively: L-Aspartate + NADP+ <=> Iminoaspartate + NADPH + H+ (R07407, EC 1.4.1.21). Catalysed by aspartate dehydrogenase: Metev_1018.
Step 2: Iminoaspartate => Quinolinate. Quinolinate + 2 H2O + Orthophosphate <=> Iminoaspartate + Glycerone phosphate (R04292, EC 2.5.1.72). Catalysed by quinolinate synthase: Metev_1019.
Step 3: Quinolinate => Nicotinate D-ribonucleotide. Nicotinate D-ribonucleotide + Diphosphate + CO2 <=> Quinolinate + 5-Phospho-alpha-D-ribose 1-diphosphate (R03348, EC 2.4.2.19). Catalysed by nicotinate-nucleotide pyrophosphorylase (carboxylating): Metev_1017.
Step 4: Nicotinate D-ribonucleotide <=> Deamino-NAD+. ATP + Nicotinate D-ribonucleotide <=> Diphosphate + Deamino-NAD+ (R03005, EC 2.7.7.1). Catalysed by nicotinamide-nucleotide adenylyltransferase: Metev_2137.
Step 5: Deamino-NAD+ => NAD+. ATP + Deamino-NAD+ + Ammonia <=> AMP + Diphosphate + NAD+ (R00189, EC 6.3.1.5). Catalysed by NAD+ synthase: Metev_0062.

Further reactions
  Succinate semialdehyde => Succinate. Succinate semialdehyde + NAD+ + H2O <=> Succinate + NADH + H+ (R00713, EC 1.2.1.16). Catalysed by succinate-semialdehyde dehydrogenase / glutarate-semialdehyde dehydrogenase: Metev_2231.
  Succinate semialdehyde => Succinate. Succinate semialdehyde + NADP+ + H2O <=> Succinate + NADPH + H+ (R00714, EC 1.2.1.16, 1.2.1.79). Catalysed by succinate-semialdehyde dehydrogenase / glutarate-semialdehyde dehydrogenase: Metev_2231.
  Nicotinate D-ribonucleotide <=> Nicotinate. Nicotinate D-ribonucleotide + Diphosphate + ADP + Orthophosphate <=> Nicotinate + 5-Phospho-alpha-D-ribose 1-diphosphate + ATP + H2O + H+ (R01724, EC 6.3.4.21). Catalysed by nicotinate phosphoribosyltransferase: Metev_0939.
  Nicotinate D-ribonucleotide => Nicotinate D-ribonucleoside. Nicotinate D-ribonucleotide + H2O <=> Nicotinate D-ribonucleoside + Orthophosphate (R03346, EC 3.1.3.5). Catalysed by 5'/3'-nucleotidase: Metev_1129.
  Nicotinamide D-ribonucleotide <=> NAD+. ATP + Nicotinamide D-ribonucleotide <=> Diphosphate + NAD+ (R00137, EC 2.7.7.1). Catalysed by nicotinamide-nucleotide adenylyltransferase: Metev_2137.
  NAD+ => NADP+. ATP + NAD+ <=> ADP + NADP+ (R00104, EC 2.7.1.23). Catalysed by NAD+ kinase: Metev_0434.
  Nicotinamide D-ribonucleotide => Nicotinamide-beta-riboside. Nicotinamide D-ribonucleotide + H2O <=> Nicotinamide-beta-riboside + Orthophosphate (R02323, EC 3.1.3.5). Catalysed by 5'/3'-nucleotidase: Metev_1129.

Name of this pathway: Nicotinate and nicotinamide metabolism - Methanohalobium evestigatum
KEGG pathway mev00760
Class: Metabolism > Metabolism of cofactors and vitamins
